Organism: Oryza alta
Source: MapMan bin assignment (PLAZA 5.0)

Genes assigned to this bin (1):
- GWHGAZTO075915

MapMan bin: External stimuli response > light > UV-A/blue light > phototropin-mediated photoperception > regulator kinase (BLUS)
Identifier: 26.1.2.2.2
Parent bin: External stimuli response > light > UV-A/blue light > phototropin-mediated photoperception
